Organism: Amborella trichopoda
Source: MapMan bin assignment (PLAZA 5.0)

Genes assigned to this bin (2):
- ATR0753G017
- ATR0564G130

MapMan bin: RNA processing > pre-mRNA splicing > spliceosome-associated non-snRNP MOS4-associated complex (MAC) > associated components > component SYF1/MAC9
Identifier: 16.2.5.2.5
Parent bin: RNA processing > pre-mRNA splicing > spliceosome-associated non-snRNP MOS4-associated complex (MAC) > associated components
